# Ribosome - Salisediminibacterium beveridgei
KEGG pathway bbev03010
Organism: Salisediminibacterium beveridgei (Prokaryotes > Bacteria > Bacilli > Salisediminibacterium)
The steps and any description are KEGG's general ones. This genome's genes are matched to them by orthology.
Class: Genetic Information Processing > Translation

[Genes]
  rpsA (BBEV_1427): SSU ribosomal protein S1p [K02945]
  rpsB (BBEV_1796): SSU ribosomal protein S2p (SAe) [K02967]
  rpsC (BBEV_3238): SSU ribosomal protein S3p (S3e) [K02982]
  rpsD (BBEV_0857): SSU ribosomal protein S4p (S9e) [K02986]
  rpsE (BBEV_3228): SSU ribosomal protein S5p (S2e) [K02988]
  rpsF (BBEV_0020): SSU ribosomal protein S6p [K02990]
  rpsG (BBEV_3250): SSU ribosomal protein S7p (S5e) [K02992]
  rpsH (BBEV_3231): SSU ribosomal protein S8p (S15Ae) [K02994]
  rpsI (BBEV_3212): SSU ribosomal protein S9p (S16e) [K02996]
  rpsJ (BBEV_3245): SSU ribosomal protein S10p (S20e) [K02946]
  rpsK (BBEV_3220): SSU ribosomal protein S11p (S14e) [K02948]
  rpsL (BBEV_3251): SSU ribosomal protein S12p (S23e) [K02950]
  rpsM (BBEV_3221): SSU ribosomal protein S13p (S18e) [K02952]
  rpsN (BBEV_2594): SSU ribosomal protein S14p (S29e) [K02954]
  BBEV_1777: SSU ribosomal protein S15p (S13e) [K02956]
  rpsP (BBEV_1851): SSU ribosomal protein S16p [K02959]
  rpsQ (BBEV_3235): SSU ribosomal protein S17p (S11e) [K02961]
  BBEV_0022: SSU ribosomal protein S18p [K02963]
  BBEV_3240: SSU ribosomal protein S19p (S15e) [K02965]
  rpsT (BBEV_1205): SSU ribosomal protein S20p [K02968]
  rpsU (BBEV_1215): SSU ribosomal protein S21p [K02970]
  rplA (BBEV_3258): LSU ribosomal protein L1p (L10Ae) [K02863]
  rplB (BBEV_3241): LSU ribosomal protein L2p (L8e) [K02886]
  rplC (BBEV_3244): LSU ribosomal protein L3p (L3e) [K02906]
  rplD (BBEV_3243): LSU ribosomal protein L4p (L1e) [K02926]
  rplE (BBEV_3232): LSU ribosomal protein L5p (L11e) [K02931]
  rplF (BBEV_3230): LSU ribosomal protein L6p (L9e) [K02933]
  rplL (BBEV_3256): LSU ribosomal protein L7/L12 (P1/P2) [K02935]
  rplI (BBEV_0025): LSU ribosomal protein L9p [K02939]
  rplJ (BBEV_3257): LSU ribosomal protein L10p (P0) [K02864]
  rplK1 (BBEV_3259): LSU ribosomal protein L11p (L12e) [K02867]
  rplM (BBEV_3213): LSU ribosomal protein L13p (L13Ae) [K02871]
  rplN (BBEV_3234): LSU ribosomal protein L14p (L23e) [K02874]
  rplO (BBEV_3226): LSU ribosomal protein L15p (L27Ae) [K02876]
  rplP (BBEV_3237): LSU ribosomal protein L16p (L10e) [K02878]
  rplQ (BBEV_3218): LSU ribosomal protein L17p [K02879]
  rplR (BBEV_3229): LSU ribosomal protein L18p (L5e) [K02881]
  rplS (BBEV_1846): LSU ribosomal protein L19p [K02884]
  rplT (BBEV_0909): LSU ribosomal protein L20p [K02887]
  rplU (BBEV_1004): LSU ribosomal protein L21p [K02888]
  rplV (BBEV_3239): LSU ribosomal protein L22p (L17e) [K02890]
  rplW (BBEV_3242): LSU ribosomal protein L23p (L23Ae) [K02892]
  rplX (BBEV_3233): LSU ribosomal protein L24p (L26e) [K02895]
  rplY (BBEV_3324): LSU ribosomal protein L25p [K02897]
  rpmA (BBEV_1006): LSU ribosomal protein L27p [K02899]
  BBEV_1870: LSU ribosomal protein L28p [K02902]
  rpmC (BBEV_3236): LSU ribosomal protein L29p (L35e) [K02904]
  rpmD (BBEV_3227): LSU ribosomal protein L30p (L7e) [K02907]
  rpmE2 (BBEV_0164): LSU ribosomal protein L31p [K02909]
  BBEV_3262: LSU ribosomal protein L33p [K02913]
  rpmI (BBEV_0908): LSU ribosomal protein L35p [K02916]
  BBEV_3252: Firmicutes ribosomal L7Ae family protein [K07590]
  BBEV_3223: hypothetical protein [K02875]
  BBEV_3376: 16S ribosomal RNA [K01977]
  BBEV_0656: 16S ribosomal RNA [K01977]
  BBEV_2282: 16S ribosomal RNA [K01977]
  BBEV_2791: 16S ribosomal RNA [K01977]
  BBEV_3286: 16S ribosomal RNA [K01977]
  BBEV_3300: 16S ribosomal RNA [K01977]
  BBEV_3353: 16S ribosomal RNA [K01977]
  BBEV_0657: 23S ribosomal RNA [K01980]
  BBEV_3375: 23S ribosomal RNA [K01980]
  BBEV_2281: 23S ribosomal RNA [K01980]
  BBEV_2790: 23S ribosomal RNA [K01980]
  BBEV_3285: 23S ribosomal RNA [K01980]
  BBEV_3297: 23S ribosomal RNA [K01980]
  BBEV_3352: 23S ribosomal RNA [K01980]
  BBEV_0658: 5S ribosomal RNA [K01985]
  BBEV_2280: 5S ribosomal RNA [K01985]
  BBEV_3284: 5S ribosomal RNA [K01985]
  BBEV_3351: 5S ribosomal RNA [K01985]
  BBEV_2789: 5S ribosomal RNA [K01985]
  BBEV_3374: 5S ribosomal RNA [K01985]
  BBEV_2974: 5S ribosomal RNA [K01985]
  BBEV_3296: 5S ribosomal RNA [K01985]
